A KEGG organism pathway
Organism: Bombilactobacillus folatiphilus (Prokaryotes > Bacteria > Bacilli > Bombilactobacillus)
The steps and any description are KEGG's general ones. This genome's genes are matched to them by orthology.
Only part of this genome's gene assignments is listed here.

## Genes
- MOO45_05725: undecaprenyl/decaprenyl-phosphate alpha-N-acetylglucosaminyl 1-phosphate transferase [K02851; EC 2.7.8.33, 2.7.8.35]

The pathway described above: Exopolysaccharide biosynthesis - Bombilactobacillus folatiphilus
KEGG pathway bfp00543
Class: Metabolism > Glycan biosynthesis and metabolism
